Lipoprotein biosynthesis (diacylglyceryl transfer) in Alicyclobacillus vulcanalis

Class: Protein modification. Proteins placed by automatic annotation (unreviewed entries).

Member: phosphatidylglycerol--prolipoprotein diacylglyceryl transferase (EC 2.5.1.145). Genes: lgt (SAMN05421799_102247, A0A1N7KX82)
  L-cysteinyl-[prolipoprotein] + a 1,2-diacyl-sn-glycero-3-phospho-(1'-sn-glycerol) = an S-1,2-diacyl-sn-glyceryl-L-cysteinyl-[prolipoprotein] + sn-glycerol 1-phosphate + H(+) [RHEA:56712]
